# Ubiquinone and other terpenoid-quinone biosynthesis - Pipistrellus kuhlii (Kuhl's pipistrelle)
KEGG pathway pkl00130
Organism: Pipistrellus kuhlii (Kuhl's pipistrelle) (Eukaryotes > Animals > Mammals > Chiroptera)
Projected from a reference pathway through KEGG orthologs, so not all of it need apply to this organism.
Class: Metabolism > Metabolism of cofactors and vitamins

Ubiquinone (UQ), also called coenzyme Q, and plastoquinone (PQ) are electron carriers in oxidative phosphorylation and photosynthesis, respectively. The quinoid nucleus of ubiquinone is derived from the shikimate pathway; 4-hydroxybenzoate is directly formed from chorismate in bacteria, while it can be formed from either chorismate or tyrosine in yeast. The following biosynthesis of terpenoid moiety involves reactions of prenylation, decarboxylation, and three hydroxylations alternating with three methylations. The order of these reactions are somewhat different between bacteria and yeast. Phylloquinone (vitamin K1), menaquinone (vitamin K2), and tocopherol (vitamin E) are fat-soluble vitamins. Phylloquinone is a compound present in all photosynthetic plants serving as a cofactor for photosystem I-mediated electron transport. Menaquinone is an obligatory component of the electron-transfer pathway in bacteria.

Ubiquinone biosynthesis, eukaryotes, 4-hydroxybenzoate + polyprenyl-PP => ubiquinone (module M00128, complete in this genome):
1) 4-Hydroxybenzoate + all-trans-Polyprenyl diphosphate => 4-Hydroxy-3-polyprenylbenzoate. all-trans-Polyprenyl diphosphate + 4-Hydroxybenzoate <=> 4-Hydroxy-3-polyprenylbenzoate + Diphosphate (R05000, EC 2.5.1.39). Catalysed by 4-hydroxybenzoate polyprenyltransferase: COQ2 (118704517).
2) 4-Hydroxy-3-polyprenylbenzoate => 3,4-Dihydroxy-5-polyprenylbenzoate. 4-Hydroxy-3-polyprenylbenzoate + 2 Reduced [2Fe-2S] ferredoxin + Oxygen + 2 H+ <=> 3,4-Dihydroxy-5-polyprenylbenzoate + 2 Oxidized [2Fe-2S] ferredoxin + H2O (R08770, EC 1.14.15.45). Catalysed by 4-hydroxy-3-polyprenylbenzoate 5-hydroxylase / 2-methoxy-6-polyprenylphenol 4-hydroxylase: COQ6 (118715391).
3) 3,4-Dihydroxy-5-polyprenylbenzoate => 3-Methoxy-4-hydroxy-5-polyprenylbenzoate. 3,4-Dihydroxy-5-polyprenylbenzoate + S-Adenosyl-L-methionine <=> 3-Methoxy-4-hydroxy-5-polyprenylbenzoate + S-Adenosyl-L-homocysteine (R08771, EC 2.1.1.114). Catalysed by polyprenyldihydroxybenzoate methyltransferase / 3-demethylubiquinol 3-O-methyltransferase: COQ3 (118705158).
4) 3-Methoxy-4-hydroxy-5-polyprenylbenzoate => 2-Polyprenyl-6-methoxyphenol. 3-Methoxy-4-hydroxy-5-polyprenylbenzoate <=> 2-Polyprenyl-6-methoxyphenol + CO2 (R08772, EC 4.1.1.130). Catalysed by 4-hydroxy-3-methoxy-5-polyprenylbenzoate decarboxylase: COQ4 (118706711).
5) 2-Polyprenyl-6-methoxyphenol => 2-Methoxy-6-all-trans-polyprenyl-1,4-benzoquinol. 2-Polyprenyl-6-methoxyphenol + 2 Reduced [2Fe-2S] ferredoxin + Oxygen + 2 H+ <=> 2-Methoxy-6-all-trans-polyprenyl-1,4-benzoquinol + 2 Oxidized [2Fe-2S] ferredoxin + H2O (R13426, EC 1.14.15.46). Catalysed by 4-hydroxy-3-polyprenylbenzoate 5-hydroxylase / 2-methoxy-6-polyprenylphenol 4-hydroxylase: COQ6.
6) 2-Methoxy-6-all-trans-polyprenyl-1,4-benzoquinol => 5-Methoxy-2-methyl-3-(all-trans-polyprenyl)benzene-1,4-diol. S-Adenosyl-L-methionine + 2-Methoxy-6-all-trans-polyprenyl-1,4-benzoquinol <=> S-Adenosyl-L-homocysteine + 5-Methoxy-2-methyl-3-(all-trans-polyprenyl)benzene-1,4-diol (R09737, EC 2.1.1.201). Catalysed by 2-methoxy-6-polyprenyl-1,4-benzoquinol methylase: COQ5 (118725526).
7) 5-Methoxy-2-methyl-3-(all-trans-polyprenyl)benzene-1,4-diol <=> 2-Polyprenyl-3-methyl-6-methoxy-1,4-benzoquinone. Reaction R13456. No gene is listed for this step.
8) 2-Polyprenyl-3-methyl-6-methoxy-1,4-benzoquinone => 2-Polyprenyl-3-methyl-5-hydroxy-6-methoxy-1,4-benzoquinone. 2-Polyprenyl-3-methyl-6-methoxy-1,4-benzoquinone + NADH + Oxygen <=> 2-Polyprenyl-3-methyl-5-hydroxy-6-methoxy-1,4-benzoquinone + NAD+ + H2O (R13408, EC 1.14.13.253). Catalysed by 3-demethoxyubiquinone 3-hydroxylase (NADH): COQ7 (118702821).
9) 2-Polyprenyl-3-methyl-5-hydroxy-6-methoxy-1,4-benzoquinone <=> Ubiquinone. 2-Polyprenyl-3-methyl-5-hydroxy-6-methoxy-1,4-benzoquinone + S-Adenosyl-L-methionine <=> Ubiquinone + S-Adenosyl-L-homocysteine (R08781, EC 2.1.1.64). Catalysed by polyprenyldihydroxybenzoate methyltransferase / 3-demethylubiquinol 3-O-methyltransferase: COQ3.

Further reactions:
* 5-Methoxy-2-methyl-3-(all-trans-polyprenyl)benzene-1,4-diol => 3-Demethylubiquinol. 5-Methoxy-2-methyl-3-(all-trans-polyprenyl)benzene-1,4-diol + Reduced acceptor + Oxygen <=> 3-Demethylubiquinol + Acceptor + H2O (R12067, EC 1.14.99.60). Catalysed by 3-demethoxyubiquinol 3-hydroxylase: COQ7.
* Phylloquinol => Vitamin K1 epoxide. Gla protein + Vitamin K1 epoxide + H2O <=> Gla protein precursor + Phylloquinol + CO2 + Oxygen (R05144, EC 4.1.1.90). Catalysed by vitamin K-dependent gamma-carboxylase: GGCX (118717610).
* Vitamin K1 epoxide => Phylloquinone. Phylloquinone + Oxidized dithiothreitol + H2O <=> Vitamin K1 epoxide + Dithiothreitol (R03511, EC 1.17.4.4). Catalysed by vitamin-K-epoxide reductase (warfarin-sensitive): VKORC1L1 (118702921), VKORC1 (118704943).
* Phylloquinone => Phylloquinol. Phylloquinone + NADH + H+ <=> Phylloquinol + NAD+ (R03816, EC 1.6.5.2). Catalysed by NAD(P)H dehydrogenase (quinone): NQO1 (118720906).
* Links 2-Polyprenyl-3-methyl-6-methoxy-1,4-benzoquinone and 2-Polyprenyl-3-methyl-5-hydroxy-6-methoxy-1,4-benzoquinone. 2-Polyprenyl-3-methyl-6-methoxy-1,4-benzoquinone + Reduced acceptor + Oxygen <=> 2-Polyprenyl-3-methyl-5-hydroxy-6-methoxy-1,4-benzoquinone + Acceptor + H2O (R08775, EC 1.14.13.-). Catalysed by 3-demethoxyubiquinol 3-hydroxylase: COQ7.
* Menaquinol => 2,3-Epoxymenaquinone. 2,3-Epoxymenaquinone + Gla protein + H2O <=> Menaquinol + Gla protein precursor + CO2 + Oxygen (R09991, EC 4.1.1.90). Catalysed by vitamin K-dependent gamma-carboxylase: GGCX.
* 2,3-Epoxymenaquinone => Menaquinone. 2,3-Epoxymenaquinone + Dithiothreitol <=> Menaquinone + Oxidized dithiothreitol + H2O (R09992, EC 1.17.4.4). Catalysed by vitamin-K-epoxide reductase (warfarin-sensitive): VKORC1L1, VKORC1.
* Menaquinone => Menaquinol. Menaquinone + H+ + NADH <=> Menaquinol + NAD+ (R02964, EC 1.6.5.2). Catalysed by NAD(P)H dehydrogenase (quinone): NQO1.
* L-Tyrosine => 3-(4-Hydroxyphenyl)pyruvate. L-Tyrosine + 2-Oxoglutarate <=> 3-(4-Hydroxyphenyl)pyruvate + L-Glutamate (R00734, EC 2.6.1.5). Catalysed by tyrosine aminotransferase: TAT (118720472).
* 3-(4-Hydroxyphenyl)pyruvate => Homogentisate. 3-(4-Hydroxyphenyl)pyruvate + Oxygen <=> Homogentisate + CO2 (R02521, EC 1.13.11.27). Catalysed by 4-hydroxyphenylpyruvate dioxygenase: HPD (118725302).
* 2-Hexaprenyl-3-methyl-5-hydroxy-6-methoxy-1,4-benzoquinone => Ubiquinone. 2-Hexaprenyl-3-methyl-5-hydroxy-6-methoxy-1,4-benzoquinone + S-Adenosyl-L-methionine <=> Ubiquinone-6 + S-Adenosyl-L-homocysteine (R02175, EC 2.1.1.64). Catalysed by polyprenyldihydroxybenzoate methyltransferase / 3-demethylubiquinol 3-O-methyltransferase: COQ3.
* S-Adenosyl-L-methionine + 3-Demethylubiquinone-9 <=> S-Adenosyl-L-homocysteine + Ubiquinone-9 (R07235, EC 2.1.1.64). Catalysed by polyprenyldihydroxybenzoate methyltransferase / 3-demethylubiquinol 3-O-methyltransferase: COQ3.
* 2-Polyprenyl-6-methoxyphenol + Oxygen <=> 2-Polyprenyl-6-methoxy-1,4-benzoquinone + H2O (R08773, EC 1.14.13.-). Catalysed by 4-hydroxy-3-polyprenylbenzoate 5-hydroxylase / 2-methoxy-6-polyprenylphenol 4-hydroxylase: COQ6.
* 2-Polyprenyl-6-methoxy-1,4-benzoquinone + S-Adenosyl-L-methionine <=> 2-Polyprenyl-3-methyl-6-methoxy-1,4-benzoquinone + S-Adenosyl-L-homocysteine (R08774). Catalysed by 2-methoxy-6-polyprenyl-1,4-benzoquinol methylase: COQ5.

Modules complete in this genome:
* Ubiquinone biosynthesis, eukaryotes, 4-hydroxybenzoate + polyprenyl-PP => ubiquinone (M00128)
